Ectoine biosynthesis in Cobetia crustatorum

Class: Amine and polyamine biosynthesis. Proteins placed by automatic annotation (unreviewed entries).

Sub-pathway: L-ectoine from L-aspartate 4-semialdehyde
Step 1 of 3: diaminobutyrate--2-oxoglutarate transaminase (EC 2.6.1.76). Genes: ectB (FQP86_11135, A0A558HKJ9)
  L-2,4-diaminobutanoate + 2-oxoglutarate = L-aspartate 4-semialdehyde + L-glutamate [RHEA:11160]
Step 2 of 3: diaminobutyrate acetyltransferase (EC 2.3.1.178). Genes: ectA (FQP86_11130, A0A558HKJ5)
  L-2,4-diaminobutanoate + acetyl-CoA = (2S)-4-acetamido-2-aminobutanoate + CoA + H(+) [RHEA:16901]
Step 3 of 3: ectoine synthase (EC 4.2.1.108). Genes: ectC (FQP86_11140, A0A558HKJ3)
  (2S)-4-acetamido-2-aminobutanoate = L-ectoine + H2O [RHEA:17281]
